# Biosynthesis of vancomycin group antibiotics - Planktothrix agardhii
KEGG pathway pagh01055
Organism: Planktothrix agardhii (Prokaryotes > Bacteria > Cyanobacteriota > Planktothrix)
Genes are placed on KEGG's reference pathway by orthology. The organism may not use every step.
Only part of this genome's gene assignments is listed here.
Class: Metabolism > Metabolism of terpenoids and polyketides

Reactions
  dTDP-glucose => dTDP-4-oxo-6-deoxy-D-glucose. dTDP-glucose <=> dTDP-4-oxo-6-deoxy-D-glucose + H2O (R06513, EC 4.2.1.46). Catalysed by dTDP-glucose 4,6-dehydratase: rfbB (NIES204_04850).
